AGORA2 Enterococcus sp 7L76: Starch and sucrose metabolism
Organism: Enterococcus sp 7L76
11 reactions and 12 genes.

1. 1,4-beta-D-Glucan glucohydrolase (BGLA), EC 3.2.1.21
   cellobiose + H2O → 2 D-glucose  (cytosol)
   Genes: 657310.3.peg.1199 or 657310.3.peg.2504 or (657310.3.peg.2510 and 657310.3.peg.2511) or 657310.3.peg.2864
   MetaNetX MNXR6106

2. beta-glucosidase (methyl-alpha-D-glucoside) (MADGBG), EC 3.2.1.21
   H2O + alpha-Methyl-D-glucoside ⇌ D-glucose + methanol  (cytosol)
   Genes: 657310.3.peg.1199 or 657310.3.peg.2504 or (657310.3.peg.2510 and 657310.3.peg.2511) or 657310.3.peg.2864
   MetaNetX MNXR94312

3. beta-glucosidase (MBDGBG), EC 3.2.1.21
   H2O + beta-Methylglucoside ⇌ D-glucose + methanol  (cytosol)
   Genes: 657310.3.peg.1199 or 657310.3.peg.2504 or (657310.3.peg.2510 and 657310.3.peg.2511) or 657310.3.peg.2864
   MetaNetX MNXR94313

4. Maltose phosphorylase (MLTP4), EC 2.4.1.8
   Maltose + phosphate ⇌ beta D-Glucose 1-phosphate + D-glucose  (cytosol)
   Genes: 657310.3.peg.1340
   MetaNetX MNXR93724

5. alpha,alpha-Trehalose:orthophosphate beta-D-glucosyltransferase (TREGLUDR2), EC 2.4.1.64
   phosphate + Trehalose ⇌ beta D-Glucose 1-phosphate + D-glucose  (cytosol)
   Genes: 657310.3.peg.1340
   MetaNetX MNXR93767

6. beta-fructofuranosidase (FFSD), EC 3.2.1.26
   H2O + Sucrose 6-phosphate → D-Fructose + D-Glucose 6-phosphate  (cytosol)
   Genes: 657310.3.peg.2862
   MetaNetX MNXR82862

7. trehalose 6-phosphate:phosphate b-D-glucosyltransferase (TRE6PPGT), EC 2.4.1.216
   phosphate + alpha,alpha-Trehalose 6-phosphate ⇌ D-Glucose 1-phosphate + D-Glucose 6-phosphate  (cytosol)
   Genes: 657310.3.peg.2137
   MetaNetX MNXR70913

8. Alpha-Glucosidase (MALT), EC 3.2.1.20
   H2O + Maltose → 2 D-glucose  (cytosol)
   Genes: 657310.3.peg.2630
   KEGG R00028; MetaNetX MNXR101350

9. maltose-6-phosphate hydrolase (MALT6PH), EC 3.2.1.122
   H2O + Maltose 6-phosphate → D-Glucose 6-phosphate + D-glucose  (cytosol)
   MetaNetX MNXR93691

10. maltose O-acetyltransferase (MALTATr), EC 2.3.1.79
   Acetyl-CoA + Maltose ⇌ Acetyl-maltose + CoA  (cytosol)
   Genes: 657310.3.peg.1801 or 657310.3.peg.820
   MetaNetX MNXR3392

11. trehalose-6-phosphate hydrolase (TRE6PH), EC 3.2.1.93
   H2O + alpha,alpha-Trehalose 6-phosphate → D-Glucose 6-phosphate + D-glucose  (cytosol)
   Genes: 657310.3.peg.2629
   MetaNetX MNXR93690